Zymoseptoria_brevis_gca_000966595.ASM96659v1-M-810.5470989025537 (icakin/zt-temperature-prothioconazole): Reactions with no subsystem (part 1 of 2)
Organism: Zymoseptoria brevis
368 reactions and 135 genes.

reaction | equation | compartment | EC | gene rule | PMID
alcohol dehydrogenase (isobutanol) (1.1.1.1) | 2-methylpropanal + H+ + NADPH(4-) → isobutanol + NADP(3-) | cytosol | 1.1.1.1 | KJX93596 or KJX94940 | -
L-histidinol:NAD+ oxidoreductase (1.1.1.23) | H2O + L-histidinol(1+) + 2 NAD(1-) → 3 H+ + L-histidine zwitterion + 2 NADH(2-) | cytosol | 1.1.1.23 | KJX93787 | -
(R)-2-hydroxyglutarate:NAD+ 2-oxidireductase (1.1.1.399) | (R)-2-hydroxyglutarate + NAD(1-) ⇌ 2-oxoglutarate + H+ + NADH(2-) | cytosol | 1.1.1.399 | KJX95336 | -
For malate/oxaloacetate (1.1.99.40) | 2-oxoglutarate + (S)-malate ⇌ (R)-2-hydroxyglutarate + oxaloacetate(2-) | cytosol | 1.1.99.40 | KJX97596 or KJX99550 | -
(R)-2-hydroxyglutarate:pyruvate oxidoreductase [(R)-lactate-forming] (1.1.99.40) | 2-oxoglutarate + (R)-lactate ⇌ (R)-2-hydroxyglutarate + pyruvate | cytosol | 1.1.99.40 | KJX97596 or KJX99550 | -
L-Alanine:2-oxoglutarate aminotransferase (2.6.1.2) | L-glutamate + pyruvate → 2-oxoglutarate + L-alanine zwitterion | cytosol | - | KJY00727 | -
L-Leucine:2-oxoglutarate aminotransferase (2.6.1.6|2.6.1.42|2.6.1.67) | 4-methyl-2-oxopentanoate + L-glutamate ⇌ 2-oxoglutarate + L-leucine zwitterion | cytosol | - | KJX92973 or KJX93780 | -
(1R.2S)-1-hydroxybutane-1.2.4-tricarboxylate:NAD+ oxidoreductase (decarboxylating);homoisocitrate:NAD+ oxidoreductase (decarboxylating) (1.1.1.87|1.1.1.286) | (-)-homoisocitrate(3-) + NAD(1-) ⇌ 2-oxoadipate(2-) + CO2 + NADH(2-) | cytosol | - | KJX95607 | -
methanol:hydrogen-peroxide oxidoreductase (1.11.1.6|1.11.1.7|1.11.1.21) | methanol + hydrogen peroxide → formaldehyde + 2 H2O | cytosol | 1.11.1.6, 1.11.1.7, 1.11.1.21 | KJX96953 or KJX95176 | -
S-(hydroxymethyl)glutathione formaldehyde-lyase (glutathione-forming)(4.4.1.22) | formaldehyde + reduced glutathione → S-(hydroxymethyl)glutathione(1-) + H+ | cytosol | - | KJX92529 | -
nitric oxide. NADPH2:oxygen oxidoreductase (1.14.12.17) | NADPH(4-) + 2 nitric oxide + 2 dioxygen → H+ + NADP(3-) + 2 nitrate | cytosol | 1.14.12.17 | - | -
(1.14.13.-) | 2-hexaprenyl-6-methoxyphenol + dioxygen → 2-Hexaprenyl-6-methoxy-1,4-benzoquinone + H2O | mitochondrion | 1.14.13.- | - | -
(1.14.13.12) | benzoate(1-) + H+ + NADPH(4-) + dioxygen → 4-hydroxybenzoate + H2O + NADP(3-) | cytosol | 1.14.13.12 | KJX95494 | -
Carbon-monoxide:oxygen oxidoreductase (1.2.2.4) | carbon monoxide + H2O + dioxygen → CO2 + hydrogen peroxide | cytosol | 1.2.2.4 | - | -
acyl-[acyl-carrier protein]:NADP+ oxidoreductase (1.3.1.10) | (2E)-glutarate-methylester-[acp] + NADPH(4-) + H+ → glutarate-methylester-[acp] + NADP(3-) | cytosol | 1.3.1.10 | - | -
beta-ketoacyl-[acyl-carrier-protein] synthase I (2.3.1.41) | glutarate-methylester-[acp] + malonyl-[acp] → 3-ketopimelate-methylester-[acp] + holo-[acp] + CO2 | cytosol | 2.3.1.41, 2.3.1.85, 2.3.1.86, 2.3.1.179, 2.3.1.- | KJX94670 | -
acyl-[acyl-carrier protein]:NADP+ oxidoreductase (1.3.1.10) | (2E)-pimelate-methylester-[acp] + NADPH(4-) + H+ → pimelate-methylester-[acp] + NADP(3-) | cytosol | 1.3.1.10 | - | -
enoyl-[acyl-carrier-protein] reductase (NADPH) (1.3.1.10|1.3.1.39|1.3.1.104) | NADPH(4-) + (2E)-decenoyl-[acp] → H+ + NADP(3-) + decanoyl-[acp] | cytosol | 1.3.1.10, 1.3.1.39, 1.3.1.104 | - | -
enoyl-[acyl-carrier-protein] reductase (NADPH) (1.3.1.10|1.3.1.39|1.3.1.104) | NADPH(4-) + (2E)-dodecenoyl-[acp] → H+ + NADP(3-) + dodecanoyl-[acp] | cytosol | 1.3.1.10, 1.3.1.39, 1.3.1.104 | - | -
enoyl-[acyl-carrier-protein] reductase (NADPH) (1.3.1.10|1.3.1.39|1.3.1.104) | NADPH(4-) + (2E)-hexadecenoyl-[acp] → H+ + NADP(3-) + palmitoyl-[acp] | cytosol | 1.3.1.10, 1.3.1.39, 1.3.1.104 | - | -
beta-ketoacyl synthetase (2.3.1.41) | palmitoyl-[acp] + malonyl-[acp] → 3-oxo-stearoyl-[acp] + holo-[acp] + CO2 + H+ | cytosol | 2.3.1.41, 2.3.1.85, 2.3.1.86, 2.3.1.179, 2.3.1.- | KJX94670 | -
enoyl-[acyl-carrier-protein] reductase (NADPH) (1.3.1.10|1.3.1.39|1.3.1.104) | NADPH(4-) + (2E)-octadecenoyl-[acp] → H+ + NADP(3-) + stearoyl-[acp] | cytosol | 1.3.1.10, 1.3.1.39, 1.3.1.104 | - | -
enoyl-[acyl-carrier-protein] reductase (NADPH) (1.3.1.10|1.3.1.39|1.3.1.104) | NADPH(4-) + (2E)-tetradecenoyl-[acp] → H+ + NADP(3-) + tetradecanoyl-[acp] | cytosol | 1.3.1.10, 1.3.1.39, 1.3.1.104 | - | -
enoyl-[acyl-carrier-protein] reductase (NADPH) (1.3.1.10|1.3.1.39|1.3.1.104) | NADPH(4-) + (2E)-hexenoyl-[acp] → H+ + hexanoyl-[acp] + NADP(3-) | cytosol | 1.3.1.10, 1.3.1.39, 1.3.1.104 | - | -
beta-ketoacyl synthetase (2.3.1.41) | hexanoyl-[acp] + malonyl-[acp] + H+ → 3-oxo-octanoyl-[acp] + holo-[acp] + CO2 | cytosol | 2.3.1.41, 2.3.1.85, 2.3.1.86, 2.3.1.179, 2.3.1.- | KJX94670 | -
enoyl-[acyl-carrier-protein] reductase (NADPH) (1.3.1.10|1.3.1.39|1.3.1.104) | NADPH(4-) + (2E)-octenoyl-[acp] → H+ + NADP(3-) + octanoyl-[acp] | cytosol | 1.3.1.10, 1.3.1.39, 1.3.1.104 | - | -
beta-ketoacyl synthetase (2.3.1.41) | octanoyl-[acp] + malonyl-[acp] + H+ → 3-oxo-decanoyl-[acp] + holo-[acp] + CO2 | cytosol | 2.3.1.41, 2.3.1.85, 2.3.1.86, 2.3.1.179, 2.3.1.- | KJX94670 | -
enoyl-[acyl-carrier-protein] reductase (NADPH) (1.3.1.10|1.3.1.39|1.3.1.104) | (2E)-butenoyl-[acp] + NADPH(4-) → butyryl-[acp] + H+ + NADP(3-) | cytosol | 1.3.1.10, 1.3.1.39, 1.3.1.104 | - | -
acyl-CoA oxidase (1.3.3.6) | (7Z,10Z,13Z)-hexadecatrienoyl-CoA + dioxygen → (2E,7Z,10Z,13Z)-hexadecatetraenoyl-CoA + hydrogen peroxide + 2 H+ | peroxisome | 1.3.3.6 | KJX95356 or KJX92794 | -
acyl-CoA oxidase (1.3.3.6) | (5Z,8Z,11Z)-tetradecatrienoyl-CoA + dioxygen → (2E,5Z,8Z,11Z)-tetradecatetraenoyl-CoA + hydrogen peroxide + 2 H+ | peroxisome | 1.3.3.6 | KJX95356 or KJX92794 | -
acyl-CoA oxidase (1.3.3.6) | (4Z,7Z)-decadienoyl-CoA + dioxygen → (2E,4Z,7Z)-decatrienoyl-CoA + hydrogen peroxide + 2 H+ | peroxisome | 1.3.3.6 | KJX95356 or KJX92794 | -
2.4-dienoyl-CoA reductase (NADPH) (1.3.1.34) | (2E,4Z,7Z)-decatrienoyl-CoA + NADPH(4-) + H+ → (3E,7Z)-decadienoyl-CoA + NADP(3-) | peroxisome | 1.3.1.34 | KJX92641 | -
(S)-Malate:NADP+ oxidoreductase(oxaloacetate-decarboxylating) (1.1.1.40) | (S)-malate + NADP(3-) → CO2 + NADPH(4-) + pyruvate | peroxisome | - | KJY00632 | -
2.4-dienoyl-CoA reductase (NADPH) (1.3.1.34) | (2E,4Z,8Z)-tetradecatrienoyl-CoA + NADPH(4-) + H+ → (3E,8Z)-tetradecadienoyl-CoA + NADP(3-) | peroxisome | 1.3.1.34 | KJX92641 | -
Acetaldehyde:NADP+ oxidoreductase(1.2.1.4|1.2.1.5|1.2.1.-) | acetaldehyde + H2O + NADP(3-) → acetate + 2 H+ + NADPH(4-) | peroxisome | - | KJY01957 or KJX97185 or KJX94385 or KJX95724 | -
Acetate:CoA ligase (AMP-forming) (6.2.1.1) | acetate + ATP(4-) + coenzyme A(4-) → acetyl-CoA(4-) + AMP(2-) + diphosphate(3-) | peroxisome | - | KJX94893 | -
Acetyl-CoA:carnitine O-acetyltransferase (2.3.1.7) | acetyl-CoA(4-) + L-carnitine ⇌ O-acetyl-L-carnitine + coenzyme A(4-) | peroxisome | 2.3.1.7 | KJX93149 | -
long-chain-fatty-acid:CoA ligase (AMP-forming) (6.2.1.3) | ATP(4-) + coenzyme A(4-) + (3Z)-octenoate → AMP(2-) + (3Z)-octenoyl-CoA + diphosphate(3-) | peroxisome | 6.2.1.3 | KJX94010 or KJY01041 | -
long-chain-fatty-acid:CoA ligase (AMP-forming) (6.2.1.3) | ATP(4-) + coenzyme A(4-) + (9Z,12Z,15Z)-alpha-linolenate + 2 H+ → AMP(2-) + (9Z,12Z,15Z)-alpha-linolenoyl-CoA + diphosphate(3-) | peroxisome | 6.2.1.3 | KJX94010 or KJY01041 | -
acyl-CoA oxidase (1.3.3.6) | dioxygen + (9Z,12Z,15Z)-alpha-linolenoyl-CoA → (2E,9Z,12Z,15Z)-alpha-linolenoyl-CoA + hydrogen peroxide | peroxisome | 1.3.3.6 | KJX95356 or KJX92794 | -
acyl-CoA hydrolase (3.1.2.2|3.1.2.20) | H2O + (9Z,12Z,15Z)-alpha-linolenoyl-CoA → coenzyme A(4-) + 3 H+ + (9Z,12Z,15Z)-alpha-linolenate | peroxisome | 3.1.2.2, 3.1.2.20 | KJY01070 | -
long-chain-fatty-acid:CoA ligase (AMP-forming) (6.2.1.3) | ATP(4-) + coenzyme A(4-) + (9Z,12Z)-linoleate → AMP(2-) + (9Z,12Z)-linoleoyl-CoA + diphosphate(3-) | peroxisome | 6.2.1.3 | KJX94010 or KJY01041 | -
acyl-CoA oxidase (1.3.3.6) | dioxygen + (9Z,12Z)-linoleoyl-CoA → (2E,9Z,12Z)-linoleoyl-CoA + hydrogen peroxide + 2 H+ | peroxisome | 1.3.3.6 | KJX95356 or KJX92794 | -
acyl-CoA thioesterase (3.1.2.2|3.1.2.20) | H2O + (9Z,12Z)-linoleoyl-CoA → coenzyme A(4-) + H+ + (9Z,12Z)-linoleate | peroxisome | 3.1.2.2, 3.1.2.20 | KJY01070 | -
long-chain-fatty-acid:CoA ligase (AMP-forming) (6.2.1.3) | ATP(4-) + coenzyme A(4-) + (9Z)-oleate → AMP(2-) + (9Z)-oleoyl-CoA + diphosphate(3-) + H+ | peroxisome | 6.2.1.3 | KJX94010 or KJY01041 | -
oleoyl-CoA hydrolase (3.1.2.2|3.1.2.20) | H2O + (9Z)-oleoyl-CoA → coenzyme A(4-) + (9Z)-oleate | peroxisome | 3.1.2.2, 3.1.2.20 | KJY01070 | -
long-chain-fatty-acid:CoA ligase (AMP-forming) (6.2.1.3) | ATP(4-) + coenzyme A(4-) + decanoate → AMP(2-) + decanoyl-CoA + diphosphate(3-) | peroxisome | 6.2.1.3 | KJX94010 or KJY01041 | -
acyl-CoA oxidase (1.3.3.6) | decanoyl-CoA + dioxygen → (2E)-decenoyl-CoA + hydrogen peroxide | peroxisome | 1.3.3.6 | KJX95356 or KJX92794 | -
long-chain-fatty-acid:CoA ligase (AMP-forming) (6.2.1.3) | ATP(4-) + coenzyme A(4-) + dodecanoate → AMP(2-) + dodecanoyl-CoA + diphosphate(3-) | peroxisome | 6.2.1.3 | KJX94010 or KJY01041 | -
acyl-CoA oxidase (1.3.3.6) | dodecanoyl-CoA + dioxygen → (2E)-dodecenoyl-CoA + hydrogen peroxide + 2 H+ | peroxisome | 1.3.3.6 | KJX95356 or KJX92794 | -
acyl-CoA hydrolase (3.1.2.2|3.1.2.20) | dodecanoyl-CoA + H2O → coenzyme A(4-) + dodecanoate + H+ | peroxisome | 3.1.2.2, 3.1.2.19, 3.1.2.20 | KJY01070 | -
long-chain-fatty-acid:CoA ligase (AMP-forming) (6.2.1.3) | ATP(4-) + coenzyme A(4-) + tridecanoate → AMP(2-) + diphosphate(3-) + tridecanoyl-CoA | peroxisome | 6.2.1.3 | KJX94010 or KJY01041 | -
acyl-CoA hydrolase (3.1.2.2|3.1.2.20) | tridecanoyl-CoA + H2O → tridecanoate + coenzyme A(4-) + H+ | peroxisome | 3.1.2.2, 3.1.2.20 | KJY01070 | -
long-chain-fatty-acid:CoA ligase (AMP-forming) (6.2.1.3) | ATP(4-) + coenzyme A(4-) + tetradecanoate → AMP(2-) + diphosphate(3-) + myristoyl-CoA(4-) | peroxisome | 6.2.1.3 | KJX94010 or KJY01041 | -
acyl-CoA oxidase (1.3.3.6) | dioxygen + myristoyl-CoA(4-) → hydrogen peroxide + (2E)-tetradecenoyl-CoA | peroxisome | 1.3.3.6 | KJX95356 or KJX92794 | -
long-chain fatty-acyl-CoA hydrolase (3.1.2.2|3.1.2.20) | H2O + myristoyl-CoA(4-) → coenzyme A(4-) + H+ + tetradecanoate | peroxisome | 3.1.2.2, 3.1.2.20 | KJY01070 | -
long-chain-fatty-acid---CoA ligase (6.2.1.3) | ATP(4-) + coenzyme A(4-) + palmitate → AMP(2-) + palmitoyl-CoA(4-) + diphosphate(3-) | peroxisome | 6.2.1.3 | KJX94010 or KJY01041 | -
acyl-CoA oxidase (1.3.3.6) | dioxygen + palmitoyl-CoA(4-) → hydrogen peroxide + (2E)-hexadecenoyl-CoA | peroxisome | 1.3.3.6 | KJX95356 or KJX92794 | -
long-chain-fatty-acid---CoA ligase (6.2.1.3) | ATP(4-) + coenzyme A(4-) + (9Z)-hexadecenoate → AMP(2-) + (9Z)-palmitoleoyl-CoA + diphosphate(3-) | peroxisome | 6.2.1.3 | KJX94010 or KJY01041 | -
acyl-CoA oxidase (1.3.3.6) | (9Z)-palmitoleoyl-CoA + dioxygen → (2E,9Z)-hexadecadienoyl-CoA + hydrogen peroxide + 2 H+ | peroxisome | 1.3.3.6 | KJX95356 or KJX92794 | -
palmitoyl-CoA hydrolase (3.1.2.2|3.1.2.20) | H2O + (9Z)-palmitoleoyl-CoA → coenzyme A(4-) + H+ + (9Z)-hexadecenoate | peroxisome | 3.1.2.2, 3.1.2.20 | KJY01070 | -
long-chain-fatty-acid---CoA ligase (6.2.1.3) | ATP(4-) + coenzyme A(4-) + H+ + stearate → AMP(2-) + diphosphate(3-) + stearoyl-CoA(4-) | peroxisome | 6.2.1.3 | KJX94010 or KJY01041 | -
acyl-CoA oxidase (1.3.3.6) | dioxygen + stearoyl-CoA(4-) → hydrogen peroxide + (2E)-octadecenoyl-CoA | peroxisome | 1.3.3.6 | KJX95356 or KJX92794 | -
stearoyl-CoA hydrolase (3.1.2.2|3.1.2.20) | H2O + stearoyl-CoA(4-) → coenzyme A(4-) + 2 H+ + stearate | peroxisome | 3.1.2.2, 3.1.2.20 | KJY01070 | -
long-chain-fatty-acid---CoA ligase (6.2.1.3) | ATP(4-) + behenate + coenzyme A(4-) → AMP(2-) + behenoyl-CoA(4-) + diphosphate(3-) | peroxisome | 6.2.1.3 | KJX94010 or KJY01041 | -
acyl-CoA oxidase (1.3.3.6) | behenoyl-CoA(4-) + dioxygen → (2E)-docosenoyl-CoA + hydrogen peroxide | peroxisome | 1.3.3.6 | KJX95356 or KJX92794 | -
long-chain-fatty-acid---CoA ligase (6.2.1.3) | ATP(4-) + coenzyme A(4-) + cerotate → AMP(2-) + hexacosanoyl-CoA + diphosphate(3-) | peroxisome | 6.2.1.3 | KJX94010 or KJY01041 | -
acyl-CoA oxidase (1.3.3.6) | hexacosanoyl-CoA + dioxygen → hydrogen peroxide + (2E)-hexacosenoyl-CoA | peroxisome | 1.3.3.6 | KJX95356 or KJX92794 | -
long-chain-fatty-acid---CoA ligase (6.2.1.3) | ATP(4-) + coenzyme A(4-) + octanoate → AMP(2-) + octanoyl-CoA(4-) + diphosphate(3-) | peroxisome | 6.2.1.3 | KJX94010 or KJY01041 | -
acyl-CoA oxidase (1.3.3.6) | octanoyl-CoA(4-) + dioxygen → (2E)-octenoyl-CoA + hydrogen peroxide | peroxisome | 1.3.3.6 | KJX95356 or KJX92794 | -
acyl-CoA hydrolase (3.1.2.2|3.1.2.20) | H2O + octanoyl-CoA(4-) → coenzyme A(4-) + H+ + octanoate | peroxisome | 3.1.2.2, 3.1.2.20 | KJY01070 | -
CoA nucleotidohydrolase (3.6.1.-) | coenzyme A(4-) + H2O → 2 H+ + D-pantetheine 4'-phosphate(2-) + adenosine 3',5'-bismonophosphate(4-) | peroxisome | - | - | -
ATP:pantetheine-4'-phosphate adenylyltransferase (2.7.7.3) | D-pantetheine 4'-phosphate(2-) + ATP(4-) + H+ → 3'-dephospho-CoA(2-) + diphosphate(3-) | peroxisome | - | KJX95596 | -
ATP:dephospho-CoA 3'-phosphotransferase (2.7.1.24) | 3'-dephospho-CoA(2-) + ATP(4-) → ADP(3-) + coenzyme A(4-) + H+ | peroxisome | - | KJX96269 | -
ATP:pyruvate 2-O-phosphotransferase (2.7.1.40) | ADP(3-) + H+ + phosphonatoenolpyruvate → ATP(4-) + pyruvate | peroxisome | - | KJY02331 | -
ATP:1-phosphatidyl-1D-myo-inositol 3-phosphotransferase (2.7.1.137|2.7.1.154) | ATP(4-) + 1-phosphatidyl-1D-myo-inositol(1-) → 1-phosphatidyl-1D-myo-inositol 3-phosphate(3-) + ADP(3-) + H+ | peroxisome | - | KJX94903 | -
ATP:dUMP phosphotransferase (2.7.4.4|2.7.4.9) | ATP(4-) + dUMP(2-) ⇌ ADP(3-) + dUDP(3-) | peroxisome | - | KJY02121 | -
Succinate:CoA ligase (ADP-forming) (6.2.1.5) | ADP(3-) + phosphate + succinyl-CoA ⇌ ATP(4-) + coenzyme A(4-) + succinate(2-) | peroxisome | - | KJX95121 | -
ATP:D-ribose 5-phosphotransferase (2.7.1.15) | D-ribose + ATP(4-) → ADP(3-) + H+ + aldehydo-D-ribose 5-phosphate(2-) | peroxisome | - | KJX98446 | -
ATP:(R)-glycerate 2-phosphotransferase (2.7.1.165) | ATP(4-) + D-glycerate → 2-phosphonato-D-glycerate(3-) + ADP(3-) + H+ | peroxisome | - | KJX97730 | -
2-phospho-D-glycerate hydro-lyase (phosphoenolpyruvate-forming) (4.2.1.11) | 2-phosphonato-D-glycerate(3-) ⇌ H2O + phosphonatoenolpyruvate | peroxisome | - | KJY01506 | -
ATP:pseudouridine 5'-phosphotransferase (2.7.1.83) | pseudouridine + ATP(4-) → pseudouridine 5'-phosphate(2-) + ADP(3-) + H+ | peroxisome | - | KJX98026 | -
pseudouridine-5'-phosphate phosphohydrolase (3.1.3.96) | pseudouridine 5'-phosphate(2-) + H2O → pseudouridine + phosphate | peroxisome | - | KJY00651 | -
ATP:nicotinamide-nucleotide adenylyltransferase (2.7.7.1|2.7.7.18) | ATP(4-) + H+ + NMN(-) → NAD(1-) + diphosphate(3-) | peroxisome | - | KJX99834 or KJX97636 | -
(S)-malate:NAD+ oxidoreductase (decarboxylating) (1.1.1.38|1.1.1.39) | (S)-malate + NAD(1-) → CO2 + NADH(2-) + pyruvate | peroxisome | - | KJY00632 | -
alcohol dehydrogenase (1.1.1.-) | 4-hydroxybenzaldehyde + NADH(2-) + H+ → 4-hydroxybenzyl alcohol + NAD(1-) | peroxisome | - | - | -
(1.2.3.-) | 4-hydroxybenzyl alcohol + dioxygen → 4-hydroxybenzaldehyde + hydrogen peroxide | peroxisome | - | - | -
D-Glyceraldehyde:NAD+ oxidoreductase (1.2.1.3) | D-glyceraldehyde + H2O + NAD(1-) → D-glycerate + 2 H+ + NADH(2-) | peroxisome | - | KJY01957 or KJX97185 or KJX94385 or KJX95724 | -
Acetaldehyde:NAD+ oxidoreductase (1.2.1.3|1.2.1.5) | acetaldehyde + H2O + NAD(1-) → acetate + 2 H+ + NADH(2-) | peroxisome | - | KJY01957 or KJX97185 or KJX94385 or KJX95724 | -
4-Hydroxyphenylacetaldehyde:NAD+ oxidoreductase (1.2.1.5|1.2.1.29|1.2.1.53) | (4-hydroxyphenyl)acetaldehyde + H2O + NAD(1-) → (4-hydroxyphenyl)acetate + 2 H+ + NADH(2-) | peroxisome | - | KJY01957 or KJX97185 or KJX94385 or KJX95724 | -
4-Hydroxyphenylacetaldehyde:NADP+ oxidoreductase (1.2.1.5) | (4-hydroxyphenyl)acetate + 2 H+ + NADPH(4-) → (4-hydroxyphenyl)acetaldehyde + H2O + NADP(3-) | peroxisome | - | KJY01957 or KJX97185 or KJX94385 or KJX95724 | -
Phenylacetaldehyde:NAD+ oxidoreductase (1.2.1.5|1.2.1.39) | H2O + NAD(1-) + phenylacetaldehyde → 2 H+ + NADH(2-) + phenylacetate | peroxisome | - | KJY01957 or KJX97185 or KJX94385 or KJX95724 | -
Aldehyde:NADP+ oxidoreductase (1.2.1.5) | 2 H+ + NADPH(4-) + phenylacetate → H2O + NADP(3-) + phenylacetaldehyde | peroxisome | - | KJY01957 or KJX97185 or KJX94385 or KJX95724 | -
NAD+ phosphohydrolase (3.6.1.9|3.6.1.22) | H2O + NAD(1-) → AMP(2-) + 2 H+ + NMN(-) | peroxisome | - | KJX92110 | -
pyruvate carboxy-lyase (acetaldehyde-forming) (4.1.1.1) | H+ + pyruvate → acetaldehyde + CO2 | peroxisome | - | KJX98906 | -
1-(5-phospho-D-ribosyl)-5-amino-4-imidazolecarboxylate carboxy-lyase (4.1.1.21) | 5-amino-1-(5-phosphonato-D-ribosyl)imidazol-3-ium + ATP(4-) + CO2 + H2O → 5-amino-1-(5-phosphonato-D-ribosyl)imidazolium-4-carboxylate(2-) + ADP(3-) + 2 H+ + phosphate | peroxisome | - | KJX99413 | -
phosphoribosylaminoimidazole carboxylase (4.1.1.21) | 5-amino-1-(5-phosphonato-D-ribosyl)imidazol-3-ium + CO2 ⇌ 5-amino-1-(5-phosphonato-D-ribosyl)imidazolium-4-carboxylate(2-) + H+ | peroxisome | - | KJX99413 | -
adipate-CoA ligase (6.2.1.-) | adipate(2-) + ATP(4-) + coenzyme A(4-) → adipoyl-CoA(5-) + AMP(2-) + diphosphate(3-) | peroxisome | - | - | -
Succinate--adipate CoA-transferase | adipate(2-) + succinyl-CoA ⇌ adipoyl-CoA(5-) + succinate(2-) | peroxisome | - | KJX99331 | -
1-Phosphatidyl-1D-myo-inositol 3-phosphate 3-phosphohydrolase (3.1.3.64|3.1.3.67) | H2O + 1-phosphatidyl-1D-myo-inositol 3-phosphate(3-) → phosphate + 1-phosphatidyl-1D-myo-inositol(1-) | peroxisome | - | KJY01633 | -
adenosine-3'.5'-bisphosphate 3'-phosphohydrolase (3.1.3.7) | H2O + adenosine 3',5'-bismonophosphate(4-) → AMP(2-) + phosphate | peroxisome | - | KJX94582 | -
2.4-dienoyl-CoA reductase (NADPH) (1.3.1.34) | (2E,4Z)-decadienoyl-CoA + NADPH(4-) + H+ → (3E)-decenoyl-CoA + NADP(3-) | peroxisome | 1.3.1.34 | KJX92641 | -
2.4-dienoyl-CoA reductase (NADPH) (1.3.1.34) | (2E,4Z)-dodecadienoyl-CoA + NADPH(4-) + 3 H+ → (3E)-dodecenoyl-CoA + NADP(3-) | peroxisome | 1.3.1.34 | KJX92641 | -
2.4-dienoyl-CoA reductase (NADPH) (1.3.1.34) | (2E,4Z)-octadienoyl-CoA + NADPH(4-) + H+ → (3E)-octenoyl-CoA + NADP(3-) | peroxisome | 1.3.1.34 | KJX92641 | -
2.4-dienoyl-CoA reductase (NADPH) (1.3.1.34) | (2E,4Z,8Z,11Z)-tetradecatetraenoyl-CoA + NADPH(4-) + H+ → (3E,8Z,11Z)-tetradecatrienoyl-CoA + NADP(3-) | peroxisome | 1.3.1.34 | KJX92641 | -
acyl-CoA oxidase (1.3.3.6) | (5Z)-octenoyl-CoA + dioxygen → (2E,5Z)-octadienoyl-CoA + hydrogen peroxide | peroxisome | 1.3.3.6 | KJX95356 or KJX92794 | -
acyl-CoA oxidase (1.3.3.6) | (7Z,10Z)-hexadecadienoyl-CoA + dioxygen → (2E,7Z,10Z)-hexadecatrienoyl-CoA + hydrogen peroxide + 2 H+ | peroxisome | 1.3.3.6 | KJX95356 or KJX92794 | -
acyl-CoA oxidase (1.3.3.6) | (5Z,8Z)-tetradecadienoyl-CoA + dioxygen → (2E,5Z,8Z)-tetradecatrienoyl-CoA + hydrogen peroxide + 2 H+ | peroxisome | 1.3.3.6 | KJX95356 or KJX92794 | -
acyl-CoA oxidase (1.3.3.6) | (6Z)-dodecenoyl-CoA + dioxygen + 2 H+ → (2E,6Z)-dodecadienoyl-CoA + hydrogen peroxide | peroxisome | 1.3.3.6 | KJX95356 or KJX92794 | -
acyl-CoA oxidase (1.3.3.6) | (6Z,9Z)-dodecadienoyl-CoA + dioxygen + 2 H+ → (2E,6Z,9Z)-dodecatrienoyl-CoA + hydrogen peroxide | peroxisome | 1.3.3.6 | KJX95356 or KJX92794 | -
acyl-CoA oxidase (1.3.3.6) | (4Z)-decenoyl-CoA + dioxygen → (2E,4Z)-decadienoyl-CoA + hydrogen peroxide | peroxisome | 1.3.3.6 | KJX95356 or KJX92794 | -
acyl-CoA oxidase (1.3.3.6) | (5Z)-dodecenoyl-CoA + dioxygen → (2E,5Z)-dodecadienoyl-CoA + hydrogen peroxide + 2 H+ | peroxisome | 1.3.3.6 | KJX95356 or KJX92794 | -
acyl-CoA oxidase (1.3.3.6) | (7Z)-tetradecenoyl-CoA + 2 H+ + dioxygen → (2E,7Z)-tetradecadienoyl-CoA + hydrogen peroxide | peroxisome | 1.3.3.6 | KJX95356 or KJX92794 | -
acyl-CoA oxidase (1.3.3.6) | icosanoyl-CoA(4-) + dioxygen → (2E)-icosenoyl-CoA + hydrogen peroxide | peroxisome | 1.3.3.6 | KJX95356 or KJX92794 | -
acyl-CoA oxidase (1.3.3.6) | dioxygen + tetracosanoyl-CoA → hydrogen peroxide + (2E)-tetracosenoyl-CoA | peroxisome | 1.3.3.6 | KJX95356 or KJX92794 | -
acyl-CoA oxidase (1.3.3.6) | hexanoyl-CoA(4-) + dioxygen → (2E)-hexenoyl-CoA + hydrogen peroxide | peroxisome | 1.3.3.6 | KJX95356 or KJX92794 | -
acyl-CoA oxidase (1.3.3.6) | butyryl-CoA(4-) + dioxygen → (2E)-crotonoyl-CoA + hydrogen peroxide | peroxisome | 1.3.3.6 | KJX95356 or KJX92794 | -
dihydroorotate dehydrogenase, molecular oxygen can replace fumarate (1.3.98.1) | (S)-dihydroorotate + dioxygen → hydrogen peroxide + orotate | cytosol | 1.3.98.1 | KJY01016 | -
NADPH:oxygen oxidoreductase (1.6.3.1) | H+ + NADPH(4-) + dioxygen → hydrogen peroxide + NADP(3-) | cytosol | 1.6.3.1 | KJX92135 | -
acyl-[acyl-carrier-protein]:malonyl-[acyl-carrier-protein] C-acyltransferase (decarboxylating) (2.3.1.41) | malonyl-CoA(5-) + stearoyl-CoA(4-) + H+ → 3-oxo-icosanoyl-CoA(4-) + CO2 + coenzyme A(4-) | endoplasmic reticulum | 2.3.1.41, 2.3.1.85, 2.3.1.86, 2.3.1.179, 2.3.1.- | KJX94670 | -
beta-ketoacyl-[acyl-carrier-protein] synthase I (2.3.1.41) | malonate-methylester-[acp] + malonyl-[acp] → holo-[acp] + 3-ketoglutarate-methylester-[acp] | cytosol | 2.3.1.41, 2.3.1.85, 2.3.1.86, 2.3.1.179, 2.3.1.- | KJX94670 | -
mannosyl transferase (2.4.1.-) | dolichyl D-mannosyl phosphate + H+ → dolichyl phosphate + (1->4)-beta-D-mannan | cytosol | 2.4.1.- | - | -
artificial | 6.1736 (1->4)-beta-D-mannan → mannan 1 g | cytosol | - | - | -
BIOMASS - artificial | 0.253 (1->3)-beta-D-glucan 1 g [cytosol] + 0.048 ash 1 g [cytosol] + 60 ATP(4-) [cytosol] + 0.01 chitin 1 g [cytosol] + 0.005 DNA 1 g [cytosol] + 0.1 glycogen 1 g [cytosol] + 60 H2O [cytosol] + 0.07 mannan 1 g [cytosol] + 0.04 phospholipid 1 g [cytosol] + 0.4 protein [cytosol] + 0.058 RNA 1 g [cytosol] + 0.001 sterol [endoplasmic reticulum] + 0.015 Trehalose 1 g [cytosol] + 0.0001 ferricytochrome c [cytosol] + 0.0001 ferrocytochrome c [cytosol] + 0.0001 retinoate [cytosol] + 0.0001 thiamine(+) triphosphate(4-) [cytosol] + 0.0001 riboflavin(1-) [cytosol] + 0.0001 biotinate [cytosol] + 0.0001 ubiquinone-6 [mitochondrion] + 0.0001 coenzyme A(4-) [cytosol] + 0.0001 (6S)-5,6,7,8-tetrahydrofolate [cytosol] → 60 ADP(3-) [cytosol] + biomass 1 gDCW [cytosol] + 60 H+ [cytosol] + 60 phosphate [cytosol] | several | - | - | -
(2.4.1.11) | H2O + UDP-D-glucose(2-) → Glycogen C6H10O5 + H+ + UDP(3-) | cytosol | 2.4.1.11 | KJX99607 | -
(2.4.1.1) | Glycogen C6H10O5 + phosphate → alpha-D-glucose 1-phosphate(2-) | cytosol | 2.4.1.1 | KJX97889 | -
(3.2.1.3) | Glycogen C6H10O5 + H2O → alpha-D-glucose | cytosol | 3.2.1.3 | KJX93562 | -
dATP:D-glucose 6-phosphotransferase (2.7.1.1) | dATP(4-) + alpha-D-glucose → dADP(3-) + alpha-D-glucose 6-phosphate(2-) + H+ | cytosol | 2.7.1.1 | KJX98596 | -
artificial | 5.5507 Glycogen C6H10O5 → glycogen 1 g | cytosol | - | - | -
(2.7.1.40) | H+ + phosphonatoenolpyruvate + UDP(3-) → pyruvate + UTP(4-) | cytosol | 2.7.1.40 | KJY02331 | -
ATP:D-fructose-6-phosphate 1-phosphotransferase (2.7.1.11) | beta-D-fructofuranose 6-phosphate(2-) + UTP(4-) → beta-D-fructofuranose 1,6-bisphosphate(4-) + H+ + UDP(3-) | cytosol | 2.7.1.11 | KJX94440 | -
nucleoside kinase (2.7.1.73) | 2'-deoxyadenosine + UTP(4-) ⇌ dAMP(2-) + H+ + UDP(3-) | cytosol | 2.7.1.73 | - | -
adenylate kinase (2.7.4.3) | dAMP(2-) + dATP(4-) → 2 dADP(3-) | cytosol | 2.7.4.3 | KJX94819 | -
(2.7.1.11) | sedoheptulose 7-phosphate(2-) + UTP(4-) → H+ + sedoheptulose 1,7-bisphosphate(4-) + UDP(3-) | cytosol | 2.7.1.11 | KJX94440 | -
(2.7.4.3) | UMP(2-) + UTP(4-) → 2 UDP(3-) | cytosol | 2.7.4.3 | KJX94819 | -
artificial | 0.716 ATP(4-) + 0.697 CTP(4-) + 0.718 GTP(4-) + H2O + 3.064 H+ + 0.934 UTP(4-) → 3.064 diphosphate(3-) + RNA 1 g | cytosol | - | - | -
Glycogen synthase (2.4.1.11) | H2O + UDP-D-glucose(2-) → (1,4-alpha-D-glucosyl)n + H+ + UDP(3-) | cytosol | 2.4.1.11 | KJX99607 | -
(2.4.1.18) | (1,4-alpha-D-glucosyl)n → Glycogen C6H10O5 | cytosol | 2.4.1.18 | KJX93095 | -
(2.4.2.-|4.1.3.-) | L-glutamine zwitterion + 5-[(5-phospho-1-deoxy-D-ribulos-1-ylimino)methylamino]-1-(5-phospho-beta-D-ribosyl)imidazole-4-carboxamide(4-) → 5-amino-1-(5-phospho-D-ribosyl)imidazole-4-carboxamide(2-) + D-erythro-1-(imidazol-4-yl)glycerol 3-phosphate(2-) + L-glutamate + H+ | cytosol | 2.4.2.-, 4.1.3.- | - | -
acetyl-CoA:L-glutamate N-acetyltransferase (2.3.1.1) | acetyl-CoA(4-) + L-glutamate → N-acetyl-L-glutamate(2-) + coenzyme A(4-) + H+ | cytosol | - | KJY02460 | -
Acetyl-CoA:carnitine O-acetyltransferase (2.3.1.7) | acetyl-CoA(4-) + L-carnitine ⇌ O-acetyl-L-carnitine + coenzyme A(4-) | cytosol | 2.3.1.7 | KJX93149 | -
medium-chain acyl-CoA ligase (6.2.1.1|6.2.1.2) | ATP(4-) + coenzyme A(4-) + hexanoate → AMP(2-) + hexanoyl-CoA(4-) + diphosphate(3-) | cytosol | 6.2.1.1, 6.2.1.2 | KJX94893 | -
5'-nucleotidase | AMP(2-) + H2O → adenosine + phosphate | cytosol | 3.1.3.5, 3.1.3.99 | KJX94697 | -
purine-nucleoside phosphorylase (2.4.2.1) | adenosine + phosphate ⇌ adenine + alpha-D-ribose 1-phosphate(2-) | cytosol | 2.4.2.1 | KJX92487 | -
acyl-CoA hydrolase (3.1.2.2|3.1.2.20) | H2O + hexanoyl-CoA(4-) → coenzyme A(4-) + H+ + hexanoate | cytosol | 3.1.2.2, 3.1.2.20 | KJY01070 | -
long-chain-fatty-acid:CoA ligase (AMP-forming) (6.2.1.3) | ATP(4-) + coenzyme A(4-) + (9Z,12Z)-linoleate → AMP(2-) + (9Z,12Z)-linoleoyl-CoA + diphosphate(3-) | cytosol | 6.2.1.3 | KJX94010 or KJY01041 | -
acyl-CoA thioesterase (3.1.2.2|3.1.2.20) | H2O + (9Z,12Z)-linoleoyl-CoA → coenzyme A(4-) + H+ + (9Z,12Z)-linoleate | cytosol | 3.1.2.2, 3.1.2.20 | KJY01070 | -
long-chain-fatty-acid:CoA ligase (AMP-forming) (6.2.1.3) | ATP(4-) + coenzyme A(4-) + (9Z)-oleate → AMP(2-) + (9Z)-oleoyl-CoA + diphosphate(3-) + H+ | cytosol | 6.2.1.3 | KJX94010 or KJY01041 | -
oleoyl-CoA hydrolase (3.1.2.2|3.1.2.20) | H2O + (9Z)-oleoyl-CoA → coenzyme A(4-) + (9Z)-oleate | cytosol | 3.1.2.2, 3.1.2.20 | KJY01070 | -
medium-chain acyl-CoA ligase (6.2.1.1|6.2.1.2) | ATP(4-) + butyrate + coenzyme A(4-) → AMP(2-) + butyryl-CoA(4-) + diphosphate(3-) | cytosol | 6.2.1.1, 6.2.1.2 | KJX94893 | -
acyl-CoA hydrolase (3.1.2.2|3.1.2.20) | H2O + butyryl-CoA(4-) → coenzyme A(4-) + H+ + butyrate | cytosol | 3.1.2.2, 3.1.2.20 | KJY01070 | -
long-chain-fatty-acid:CoA ligase (AMP-forming) (6.2.1.3) | ATP(4-) + coenzyme A(4-) + decanoate → AMP(2-) + decanoyl-CoA + diphosphate(3-) | cytosol | 6.2.1.3 | KJX94010 or KJY01041 | -
acyl-CoA hydrolase (3.1.2.2|3.1.2.20) | H2O + decanoyl-CoA → coenzyme A(4-) + H+ + decanoate | cytosol | 3.1.2.2, 3.1.2.20 | KJY01070 | -
long-chain-fatty-acid:CoA ligase (AMP-forming) (6.2.1.3) | ATP(4-) + coenzyme A(4-) + undecanoate → AMP(2-) + diphosphate(3-) + undecanoyl-CoA + 2 H+ | cytosol | 6.2.1.3 | KJX94010 or KJY01041 | -
acyl-CoA hydrolase (3.1.2.2|3.1.2.20) | undecanoyl-CoA + H2O + H+ → undecanoate + coenzyme A(4-) | cytosol | 3.1.2.2, 3.1.2.20 | KJY01070 | -
long-chain-fatty-acid:CoA ligase (AMP-forming) (6.2.1.3) | ATP(4-) + coenzyme A(4-) + dodecanoate → AMP(2-) + dodecanoyl-CoA + diphosphate(3-) | cytosol | 6.2.1.3 | KJX94010 or KJY01041 | -
acyl-CoA hydrolase (3.1.2.2|3.1.2.19|3.1.2.20) | H2O + dodecanoyl-CoA → coenzyme A(4-) + H+ + dodecanoate | cytosol | 3.1.2.2, 3.1.2.19, 3.1.2.20 | KJY01070 | -
long-chain-fatty-acid:CoA ligase (AMP-forming) (6.2.1.3) | ATP(4-) + coenzyme A(4-) + tetradecanoate → AMP(2-) + diphosphate(3-) + myristoyl-CoA(4-) | cytosol | 6.2.1.3 | KJX94010 or KJY01041 | -
long-chain fatty-acyl-CoA hydrolase (3.1.2.2|3.1.2.20) | H2O + myristoyl-CoA(4-) → coenzyme A(4-) + H+ + tetradecanoate | cytosol | 3.1.2.2, 3.1.2.20 | KJY01070 | -
long-chain-fatty-acid---CoA ligase (6.2.1.3) | ATP(4-) + coenzyme A(4-) + palmitate → AMP(2-) + palmitoyl-CoA(4-) + diphosphate(3-) | cytosol | 6.2.1.3 | KJX94010 or KJY01041 | -
artificial | 0.5665 (9Z)-palmitoleoyl-CoA + 0.2503 (9Z)-oleoyl-CoA + 0.1533 palmitoyl-CoA(4-) + 0.0184 stearoyl-CoA(4-) + 0.0115 myristoyl-CoA(4-) → acyl-CoA | cytosol | - | - | -
(2.3.1.-) | 2-monolysocardiolipin + acyl-CoA → cardiolipin(2-) + coenzyme A(4-) | cytosol | - | - | -
(3.1.1.-) | cardiolipin(2-) + H2O + 2 H+ → fatty acid + 2-monolysocardiolipin | cytosol | - | - | -
artificial | fatty acid → 0.1533 palmitate + 0.5665 (9Z)-hexadecenoate + 0.0184 stearate + 0.2503 (9Z)-oleate + 0.0115 tetradecanoate | cytosol | - | - | -
long-chain-fatty-acid---CoA ligase (6.2.1.3) | ATP(4-) + coenzyme A(4-) + (9Z)-hexadecenoate → AMP(2-) + (9Z)-palmitoleoyl-CoA + diphosphate(3-) | cytosol | 6.2.1.3 | KJX94010 or KJY01041 | -
palmitoyl-CoA hydrolase (3.1.2.2|3.1.2.20) | H2O + (9Z)-palmitoleoyl-CoA → coenzyme A(4-) + H+ + (9Z)-hexadecenoate | cytosol | 3.1.2.2, 3.1.2.20 | KJY01070 | -
long-chain-fatty-acid---CoA ligase (6.2.1.3) | ATP(4-) + coenzyme A(4-) + H+ + stearate → AMP(2-) + diphosphate(3-) + stearoyl-CoA(4-) | cytosol | 6.2.1.3 | KJX94010 or KJY01041 | -
long-chain-fatty-acid---CoA ligase (6.2.1.3) | ATP(4-) + coenzyme A(4-) + lignocerate → AMP(2-) + diphosphate(3-) + tetracosanoyl-CoA | cytosol | 6.2.1.3 | KJX94010 or KJY01041 | -
long-chain-fatty-acid---CoA ligase (6.2.1.3) | ATP(4-) + coenzyme A(4-) + cerotate → AMP(2-) + hexacosanoyl-CoA + diphosphate(3-) | cytosol | 6.2.1.3 | KJX94010 or KJY01041 | -
long-chain-fatty-acid---CoA ligase (6.2.1.3) | ATP(4-) + coenzyme A(4-) + heptanoate → AMP(2-) + heptanoyl-CoA + diphosphate(3-) | cytosol | 6.2.1.3 | KJX94010 or KJY01041 | -
acyl-CoA hydrolase (3.1.2.2|3.1.2.20) | heptanoyl-CoA + H2O → heptanoate + coenzyme A(4-) + H+ | cytosol | 3.1.2.2, 3.1.2.20 | KJY01070 | -
long-chain-fatty-acid---CoA ligase (6.2.1.3) | ATP(4-) + coenzyme A(4-) + octanoate → AMP(2-) + octanoyl-CoA(4-) + diphosphate(3-) | cytosol | 6.2.1.3 | KJX94010 or KJY01041 | -
acyl-CoA hydrolase (3.1.2.2|3.1.2.20) | H2O + octanoyl-CoA(4-) → coenzyme A(4-) + H+ + octanoate | cytosol | 3.1.2.2, 3.1.2.20 | KJY01070 | -
long-chain-fatty-acid---CoA ligase (6.2.1.3) | ATP(4-) + coenzyme A(4-) + nonanoate → AMP(2-) + nonanoyl-CoA + diphosphate(3-) | cytosol | 6.2.1.3 | KJX94010 or KJY01041 | -
acyl-CoA hydrolase (3.1.2.2|3.1.2.20) | nonanoyl-CoA + H2O → nonanoate + coenzyme A(4-) + H+ | cytosol | 3.1.2.2, 3.1.2.20 | KJY01070 | -
adipate-CoA ligase (6.2.1.-) | adipate(2-) + ATP(4-) + coenzyme A(4-) → adipoyl-CoA(5-) + AMP(2-) + diphosphate(3-) | cytosol | - | - | -
Succinate--adipate CoA-transferase | adipate(2-) + succinyl-CoA ⇌ adipoyl-CoA(5-) + succinate(2-) | cytosol | - | KJX99331 | -
Acetoacetate:CoA ligase (AMP-forming) (6.2.1.16) | acetoacetate + ATP(4-) + coenzyme A(4-) → acetoacetyl-CoA(4-) + AMP(2-) + diphosphate(3-) | cytosol | - | KJX98320 or KJX98640 | -
sterol O-acyltransferase (2.3.1.26) | acyl-CoA + 9xi-episterol + 2 H+ → coenzyme A(4-) + episterol ester | cytosol | - | KJX92860 | -
sterol estarase (3.1.1.13) | episterol ester + H2O → 9xi-episterol + fatty acid | cytosol | - | KJY00424 | -
sterol O-acyltransferase (2.3.1.26) | acyl-CoA + ergosterol + 2 H+ → coenzyme A(4-) + ergosterol ester | cytosol | - | KJX92860 | -
sterol estarase (3.1.1.13) | ergosterol ester + H2O → ergosterol + fatty acid | cytosol | - | KJY00424 | -
sterol O-acyltransferase (2.3.1.26) | acyl-CoA + fecosterol + 2 H+ → coenzyme A(4-) + fecosterol ester | cytosol | - | KJX92860 | -
sterol estarase (3.1.1.13) | fecosterol ester + H2O → fatty acid + fecosterol | cytosol | - | KJY00424 | -